D-Glutamine and D-glutamate metabolism in Thermoanaerobacter brockii subsp. finnii (strain ATCC 43586 / DSM 3389 / AKO-1)
Subsystem of Path2Models BMID000000141766, a genome-scale metabolic model of Thermoanaerobacter brockii subsp. finnii (strain ATCC 43586 / DSM 3389 / AKO-1). It holds 6 reactions and 9 genes.
The model assigns no subsystems; reactions are grouped by the KEGG pathway of their KEGG reaction, so a group may be only a fragment of its pathway. Arrows are two-way because the pipeline did not curate directions.

1. UDP-N-acetylmuramoyl-L-alanine:D-glutamate ligase(ADP-forming) (MNXR5205_i), EC 6.3.2.9
   H(+) + ADP + phosphate + UDP-N-acetylmuramoyl-L-alanyl-D-glutamate(4-) ⇌ UDP-N-acetylmuramoyl-L-alaninate(3-) + ATP + D-glutamate  (intracellular)
   Genes: Thebr_0833

2. glutamate racemase (MNXR31606_i), EC 5.1.1.3
   L-glutamate ⇌ D-glutamate  (intracellular)
   Genes: Thebr_1746

3. UDP-N-acetylmuramate:L-alanine ligase (ADP-forming) (MNXR55986_i), EC 6.3.2.8
   H(+) + UDP-N-acetylmuramoyl-L-alaninate(3-) + ADP + phosphate ⇌ ATP + L-alanine zwitterion + UDP-N-acetyl-alpha-D-muramate  (intracellular)
   Genes: Thebr_0164

4. L-Glutamine amidohydrolase (MNXR32746_i), EC 1.4.1.13, 1.4.7.1, 3.5.1.2, 3.5.1.38, 4.3.3.6, 6.3.5.4, 6.3.5.5
   H2O + L-glutamine zwitterion ⇌ NH4(+) + L-glutamate  (intracellular)
   Genes: Thebr_1532 or Thebr_1706

5. L-glutamate:NAD+ oxidoreductase (deaminating) (MNXR32818_i), EC 1.4.1.2, 1.4.1.3, 1.4.1.4
   H2O + NAD(+) + L-glutamate ⇌ H(+) + NADH(2-) + NH4(+) + 2-oxoglutarate  (intracellular)
   Genes: Thebr_1182 or Thebr_0222 or Thebr_1213 or Thebr_1773

6. L-Glutamate:NADP+ oxidoreductase (deaminating) (MNXR33333_i), EC 1.4.1.13, 1.4.1.2, 1.4.1.3, 1.4.1.4
   H2O + NADP(+) + L-glutamate ⇌ H(+) + NH4(+) + 2-oxoglutarate + NADPH  (intracellular)
   Genes: Thebr_0222 or Thebr_1182 or Thebr_1213 or Thebr_1773

Genes: Thebr_1182, Thebr_0222, Thebr_1213, Thebr_1773, Thebr_0164, Thebr_0833, Thebr_1746, Thebr_1532, Thebr_1706